Organism: Mus musculus
Source: Rat Genome Database disease ontology annotations
Evidence codes: ISO sequence orthology

Genes annotated directly (6):
- Ifna2 (interferon alpha 2): ISO from CTD PMID:12810204
- Nf1 (neurofibromin 1): ISO from ClinVar PMID:11292340
- Nos1 (nitric oxide synthase 1, neuronal): ISO from CTD PMID:18030227
- Nos3 (nitric oxide synthase 3, endothelial cell): ISO from CTD PMID:18030227
- Tnxb (tenascin XB): ISO from ClinVar PMID:25741868
- Zc4h2 (zinc finger, C4H2 domain containing): ISO from ClinVar PMID:25741868

Disease: intestinal perforation
Opening or penetration through the wall of the INTESTINES.
Identifier: DOID:2074
Synonyms: intestinal perforations; perforation of intestine
Parent terms: is a intestinal disease
